Thymidylate biosynthesis in Neomicrococcus aestuarii B18

Genome GCF_001887245.1 (Actinomycetota); 4 of 7 orthologous groups present.

- Dcd, dCTP deaminase (COG0717; EC 3.5.4.13): BHE16_RS10500 (WP_071894808.1, 193 aa)
  dCTP + H2O + H(+) = dUTP + NH4(+)
- Dut, dUTP pyrophosphatase (dUTPase) (COG0756; EC 3.6.1.23): BHE16_RS00660 (WP_071893251.1, 157 aa)
  dUTP + H2O = dUMP + diphosphate + H(+)
- ThyA, Thymidylate synthase (COG0207; EC 2.1.1.45): BHE16_RS11340 (WP_071894934.1, 267 aa)
  dUMP + (6R)-5,10-methylene-5,6,7,8-tetrahydrofolate = 7,8-dihydrofolate + dTMP
- Tmk, Thymidylate kinase (COG0125; EC 2.7.4.9): BHE16_RS06205 (WP_071895233.1, 213 aa)
  dTMP + ATP = dTDP + ADP
Not found in this genome: NrdD (COG1328), Dut2 (COG4508), ThyX (COG1351)
